Organism: Bradyrhizobium niftali. Proteins placed by automatic annotation (unreviewed entries).

Member: enoyl-[acyl-carrier-protein] reductase (NADH) (EC 1.3.1.9). Genes: fabI (E4K65_37615, A0A4Y9LEN5), fabI (E4K65_31200, A0A4Y9LPH1), fabI (E4K65_17035, A0A4Y9LX61)
  a 2,3-saturated acyl-[ACP] + NAD(+) = a (2E)-enoyl-[ACP] + NADH + H(+) [RHEA:10240]
Member: beta-ketoacyl-[acyl-carrier-protein] synthase III (EC 2.3.1.180). Genes: fabH (E4K65_22815, A0A4Y9LTY9)
  malonyl-[ACP] + acetyl-CoA + H(+) = 3-oxobutanoyl-[ACP] + CO2 + CoA [RHEA:12080]
Member: 3-hydroxyacyl-[acyl-carrier-protein] dehydratase (EC 4.2.1.59). Genes: fabA (E4K65_07635, A0A4Y9M4R1)
  a (3R)-hydroxyacyl-[ACP] = a (2E)-enoyl-[ACP] + H2O [RHEA:13097]
Member: 3-hydroxyacyl-[acyl-carrier-protein] dehydratase (EC 4.2.1.59); trans-2-decenoyl-[acyl-carrier-protein] isomerase (EC 5.3.3.14). Genes: fabA (E4K65_17045, A0A4Y9LWZ5)
  a (3R)-hydroxyacyl-[ACP] = a (2E)-enoyl-[ACP] + H2O [RHEA:13097]
  (3R)-hydroxydecanoyl-[ACP] = (2E)-decenoyl-[ACP] + H2O [RHEA:41860]
  (2E)-decenoyl-[ACP] = (3Z)-decenoyl-[ACP] [RHEA:23568]
Member: 3-oxoacyl-[acyl-carrier-protein] reductase (EC 1.1.1.100). Genes: fabG (E4K65_06505, A0A4Y9M3X7)
  a (3R)-hydroxyacyl-[ACP] + NADP(+) = a 3-oxoacyl-[ACP] + NADPH + H(+) [RHEA:17397]
Member: beta-ketoacyl-[acyl-carrier-protein] synthase I (EC 2.3.1.41); beta-ketoacyl-[acyl-carrier-protein] synthase II (EC 2.3.1.179). Genes: fabF (E4K65_44725, A0A4Y9KZV8), fabF (E4K65_06515, A0A4Y9M452)
  a fatty acyl-[ACP] + malonyl-[ACP] + H(+) = a 3-oxoacyl-[ACP] + holo-[ACP] + CO2 [RHEA:22836]
  (9Z)-hexadecenoyl-[ACP] + malonyl-[ACP] + H(+) = 3-oxo-(11Z)-octadecenoyl-[ACP] + holo-[ACP] + CO2 [RHEA:55040]
Other members. Genes: acpP (E4K65_06510, A0A4Y9M3Q8), accB (E4K65_07425, A0A4Y9M447)

Pathway: fatty acid biosynthesis (lipid metabolism) in Bradyrhizobium niftali.
